Non-phosphorylated Entner-Doudoroff pathway in Polaromonas JS666

Genome GCF_000013865.1 (Betaproteobacteria); 10 of 11 orthologous groups present.

- Gdh, Glucose 1-dehydrogenase (COG1063; EC 1.1.1.47): BPRO_RS06360 (WP_011482235.1, 346 aa), BPRO_RS17600 (WP_011484425.1, 349 aa)
- Gld, Glucose 1-dehydrogenase (COG2303; EC 1.1.5.9): BPRO_RS01150 (WP_011481203.1, 580 aa), BPRO_RS09380 (WP_011482816.1, 562 aa), BPRO_RS21085 (WP_011485103.1, 541 aa), BPRO_RS22615 (WP_011485396.1, 520 aa), BPRO_RS26535 (WP_041390614.1, 547 aa)
- Gnl, Gluconolactonase (COG3386; EC 3.1.1.17): BPRO_RS00930 (WP_011481160.1, 311 aa), BPRO_RS15525 (WP_011484017.1, 303 aa), BPRO_RS22565 (WP_011485386.1, 305 aa)
- GntK, Gluconate kinase (COG3265; EC 2.7.1.12): BPRO_RS17610 (WP_157045956.1, 162 aa)
- GntF, Gluconate kinase (COG1070; EC 2.7.1.12): BPRO_RS06355 (WP_011482234.1, 512 aa)
- Gad, Gluconate dehydratase (COG4948; EC 4.2.1.39): BPRO_RS02160 (WP_011481406.1, 383 aa), BPRO_RS02625 (WP_011481501.1, 364 aa), BPRO_RS07440 (WP_011482440.1, 395 aa), BPRO_RS09270 (WP_011482794.1, 370 aa), BPRO_RS14115 (WP_011483749.1, 390 aa), BPRO_RS15475 (WP_011484007.1, 388 aa), BPRO_RS17090 (WP_011484324.1, 444 aa), BPRO_RS17560 (WP_011484417.1, 433 aa), BPRO_RS19790 (WP_011484846.1, 370 aa), BPRO_RS19870 (WP_011484862.1, 403 aa), BPRO_RS21780 (WP_011485236.1, 386 aa), BPRO_RS22010 (WP_157045850.1, 386 aa), BPRO_RS22055 (WP_011485288.1, 375 aa), BPRO_RS25605 (WP_011485968.1, 382 aa), BPRO_RS25615 (WP_011485970.1, 369 aa), BPRO_RS25925 (WP_011486028.1, 364 aa)
- CutA, Glyceraldehyde dehydrogenase large chain (COG1529; EC 1.2.99.8): BPRO_RS02830 (WP_011481540.1, 791 aa), BPRO_RS16955 (WP_011484297.1, 782 aa), BPRO_RS17755 (WP_011484458.1, 761 aa), BPRO_RS20270 (WP_011484941.1, 1215 aa), BPRO_RS21135 (WP_011485108.1, 772 aa)
- CutB, Glyceraldehyde dehydrogenase medium chain (COG1319; EC 1.2.99.8): BPRO_RS02825 (WP_011481539.1, 263 aa)
- CutC, Glyceraldehyde dehydrogenase small chain (COG2080; EC 1.2.99.8): BPRO_RS02835 (WP_011481541.1, 155 aa), BPRO_RS17760 (WP_011484459.1, 152 aa), BPRO_RS20275 (WP_011484942.1, 165 aa), BPRO_RS21140 (WP_041390115.1, 159 aa)
- GckA, Glycerate 2-kinase (COG2379; EC 2.7.1.165): BPRO_RS07135 (WP_011482382.1, 438 aa)
Not found in this genome: GarK (COG1929)
